Pathway: Folate transport and metabolism - Chromobacterium haemolyticum
KEGG pathway chae04981
Organism: Chromobacterium haemolyticum (Prokaryotes > Bacteria > Betaproteobacteria > Chromobacterium)
The steps and any description are KEGG's general ones. This genome's genes are matched to them by orthology.
Class: Organismal Systems > Digestive system

[Genes]
- CH06BL_01470: 5-formyltetrahydrofolate cyclo-ligase [K01934; EC 6.3.3.2]
- folA (CH06BL_36130): dihydrofolate reductase [K00287; EC 1.5.1.3]
- glyA1 (CH06BL_34650): serine hydroxymethyltransferase 1 [K00600; EC 2.1.2.1]
- thyA (CH06BL_36140): thymidylate synthase [K00560; EC 2.1.1.45]
- metH (CH06BL_47340): methionine synthase [K00548; EC 2.1.1.13]
